A KEGG organism pathway
Organism: Oenococcus sp. UCMA 16435 (Prokaryotes > Bacteria > Bacilli > Oenococcus)
Genes are placed on KEGG's reference pathway by orthology. The organism may not use every step.

## Reaction sequence 1 (genes listed for only part of it)
1. L-Glutamate => N-Acetyl-L-glutamate. Reaction R00259. No gene is listed for this step.
2. N-Acetyl-L-glutamate => N-Acetyl-L-glutamate 5-phosphate. Reaction R02649. No gene is listed for this step.
3. N-Acetyl-L-glutamate 5-phosphate => N-Acetyl-L-glutamate 5-semialdehyde. N-Acetyl-L-glutamate 5-semialdehyde + Orthophosphate + NADP+ <=> N-Acetyl-L-glutamate 5-phosphate + NADPH + H+ (R03443, EC 1.2.1.38). Catalysed by N-acetyl-gamma-glutamyl-phosphate reductase: DSM07_06635.
4. N-Acetyl-L-glutamate 5-semialdehyde => N-Acetylornithine. N-Acetylornithine + 2-Oxoglutarate <=> N-Acetyl-L-glutamate 5-semialdehyde + L-Glutamate (R02283, EC 2.6.1.11). Catalysed by acetylornithine/N-succinyldiaminopimelate aminotransferase: DSM07_06645.
5. N-Acetylornithine + Carbamoyl phosphate => N-Acetyl-L-citrulline. Reaction R07245. No gene is listed for this step.
6. N-Acetyl-L-citrulline => L-Citrulline. Reaction R09107. No gene is listed for this step.
7. L-Citrulline + L-Aspartate => N-(L-Arginino)succinate. ATP + L-Citrulline + L-Aspartate <=> AMP + Diphosphate + N-(L-Arginino)succinate (R01954, EC 6.3.4.5). Catalysed by argininosuccinate synthase: DSM07_01195.
8. N-(L-Arginino)succinate => L-Arginine + Fumarate. N-(L-Arginino)succinate <=> Fumarate + L-Arginine (R01086, EC 4.3.2.1). Catalysed by argininosuccinate lyase: argH (DSM07_01190).

## Reaction sequence 2 (genes listed for only part of it)
1. Ammonia => L-Glutamine. ATP + L-Glutamate + Ammonia <=> ADP + Orthophosphate + L-Glutamine (R00253, EC 6.3.1.2). Catalysed by glutamine synthetase: glnA (DSM07_01130).
2. L-Glutamine => Carbamoyl phosphate. 2 ATP + L-Glutamine + HCO3- + H2O <=> 2 ADP + Orthophosphate + L-Glutamate + Carbamoyl phosphate (R00575, EC 6.3.5.5). Catalysed by carbamoyl-phosphate synthase large subunit: carB (DSM07_06840); carbamoyl-phosphate synthase small subunit: carA (DSM07_06835).
3. Carbamoyl phosphate => L-Citrulline. Reaction R01398. No gene is listed for this step.
4. L-Citrulline => N-(L-Arginino)succinate. Reaction R01954 (DSM07_01195), as in step 7 of reaction sequence 1.
5. N-(L-Arginino)succinate => L-Arginine. Reaction R01086 (argH), as in step 8 of reaction sequence 1.
6. L-Arginine => CO2 + Ammonia. Reaction R13308. No gene is listed for this step.

## Further reactions
  L-Arginine <=> L-Citrulline. L-Arginine + H2O <=> L-Citrulline + Ammonia (R00552, EC 3.5.3.6). Catalysed by arginine deiminase: arcA (DSM07_00055).
  L-Glutamine => Ammonia. L-Glutamine + H2O <=> L-Glutamate + Ammonia (R00256, EC 3.5.1.2, 6.3.5.5). Catalysed by carbamoyl-phosphate synthase large subunit: carB; carbamoyl-phosphate synthase small subunit: carA; phosphoribosylformylglycinamidine synthase subunit PurQ / glutaminase: purQ (DSM07_10135).

This pathway is Arginine biosynthesis - Oenococcus sp. UCMA 16435.
KEGG pathway oen00220
Class: Metabolism > Amino acid metabolism
